Protoporphyrin-IX biosynthesis in Kosakonia quasisacchari

Class: Porphyrin-containing compound metabolism. Proteins placed by automatic annotation (unreviewed entries).

Sub-pathway: 5-aminolevulinate from L-glutamyl-tRNA(Glu)
Step 1 of 2: glutamyl-tRNA reductase (EC 1.2.1.70). Genes: hemA (E0L21_10765, A0A4V2LZU6)
  (S)-4-amino-5-oxopentanoate + tRNA(Glu) + NADP(+) = L-glutamyl-tRNA(Glu) + NADPH + H(+) [RHEA:12344]
Step 2 of 2: glutamate-1-semialdehyde 2,1-aminomutase (EC 5.4.3.8). Genes: hemL (E0L21_06960, A0A4R0HYR5)
  (S)-4-amino-5-oxopentanoate = 5-aminolevulinate [RHEA:14265]

Sub-pathway: coproporphyrinogen-III from 5-aminolevulinate
Step 1 of 4: porphobilinogen synthase (EC 4.2.1.24). Genes: E0L21_12665 (A0A4R0H7G4)
  2 5-aminolevulinate = porphobilinogen + 2 H2O + H(+) [RHEA:24064]
Step 2 of 4: hydroxymethylbilane synthase (EC 2.5.1.61). Genes: hemC (E0L21_20180, A0A4R0GUR4)
  4 porphobilinogen + H2O = hydroxymethylbilane + 4 NH4(+) [RHEA:13185]
Step 3 of 4: uroporphyrinogen-III synthase (EC 4.2.1.75). Genes: E0L21_20185 (A0A4R0GVL2)
  hydroxymethylbilane = uroporphyrinogen III + H2O [RHEA:18965]
Step 4 of 4: uroporphyrinogen decarboxylase (EC 4.1.1.37). Genes: hemE (E0L21_23075, A0A4R0GLW9)
  uroporphyrinogen III + 4 H(+) = coproporphyrinogen III + 4 CO2 [RHEA:19865]

Sub-pathway: protoporphyrinogen-IX from coproporphyrinogen-III (AdoMet route)
Step 1 of 1: coproporphyrinogen dehydrogenase (EC 1.3.98.3). Genes: hemN (E0L21_23415, A0A4R0GL40)
  coproporphyrinogen III + 2 S-adenosyl-L-methionine = protoporphyrinogen IX + 2 5'-deoxyadenosine + 2 L-methionine + 2 CO2 [RHEA:15425]

Sub-pathway: protoporphyrinogen-IX from coproporphyrinogen-III (O2 route)
Step 1 of 1: coproporphyrinogen oxidase (EC 1.3.3.3). Genes: hemF (E0L21_02835, A0A4R0HRJ2)
  coproporphyrinogen III + O2 + 2 H(+) = protoporphyrinogen IX + 2 CO2 + 2 H2O [RHEA:18257]

Sub-pathway: protoporphyrin-IX from protoporphyrinogen-IX
Step 1 of 1: protoporphyrinogen IX dehydrogenase (quinone) (EC 1.3.5.3). Genes: hemG (E0L21_19950, A0A4R0GXB5)
  protoporphyrinogen IX + 3 a menaquinone = protoporphyrin IX + 3 a menaquinol [RHEA:27409]
  protoporphyrinogen IX + 3 a quinone = protoporphyrin IX + 3 a quinol [RHEA:65032]
  protoporphyrinogen IX + 3 a ubiquinone = protoporphyrin IX + 3 a ubiquinol [RHEA:63936]
Step 1 of 1. Genes: E0L21_19160 (A0A4R0GTG2)
  protoporphyrinogen IX + 3 A = protoporphyrin IX + 3 AH2 [RHEA:62000]
